Organism: Stackebrandtia albiflava. Proteins placed by automatic annotation (unreviewed entries).

Other members. Genes: pup (LX16_5358, A0A562ULA6), prcB (LX16_5359, A0A562ULA7), pafA (LX16_5361, A0A562ULB1), prcA (LX16_5360, A0A562ULB4)

Pathway: proteasomal Pup-dependent pathway (protein degradation) in Stackebrandtia albiflava.
